# Glyoxylate and dicarboxylate metabolism - Xanthomonas bundabergensis
KEGG pathway xbn00630
Organism: Xanthomonas bundabergensis (Prokaryotes > Bacteria > other Gammaproteobacteria > Xanthomonas)
Projected from a reference pathway through KEGG orthologs, so not all of it need apply to this organism.
Only part of this genome's gene assignments is listed here.
Class: Metabolism > Carbohydrate metabolism

## Glyoxylate cycle (module M00012, complete in this genome)
Step 1: Acetyl-CoA + Oxaloacetate <=> Citrate. Citrate + CoA <=> Acetyl-CoA + H2O + Oxaloacetate (R00351, EC 2.3.3.5). Catalysed by 2-methylcitrate synthase: prpC (AB3X10_16860).
Step 2: Citrate <=> cis-Aconitate. Citrate <=> cis-Aconitate + H2O (R01325, EC 4.2.1.3). Catalysed by aconitate hydratase 2 / 2-methylisocitrate dehydratase: acnB (AB3X10_12255); aconitate hydratase A / 2-methylisocitrate dehydratase: acnA (AB3X10_12270).
Step 3: cis-Aconitate <=> Isocitrate. Isocitrate <=> cis-Aconitate + H2O (R01900, EC 4.2.1.3). Catalysed by aconitate hydratase 2 / 2-methylisocitrate dehydratase: acnB; aconitate hydratase A / 2-methylisocitrate dehydratase: acnA.
Step 4: Isocitrate => Glyoxylate. Isocitrate <=> Succinate + Glyoxylate (R00479, EC 4.1.3.1). Catalysed by isocitrate/methylisocitrate lyase: aceA (AB3X10_01515).
Step 5: Acetyl-CoA + Glyoxylate <=> (S)-Malate. (S)-Malate + CoA <=> Acetyl-CoA + H2O + Glyoxylate (R00472, EC 2.3.3.9). Catalysed by malate synthase: aceB (AB3X10_01510).
Step 6: (S)-Malate <=> Oxaloacetate. Reaction R00342.

## Further reactions
* Hydrogen peroxide => Oxygen. 2 Hydrogen peroxide <=> Oxygen + 2 H2O (R00009, EC 1.11.1.6). Catalysed by catalase: katB (AB3X10_01885), AB3X10_16425.
* Glycine => L-Serine. 5,10-Methylenetetrahydrofolate + Glycine + H2O <=> Tetrahydrofolate + L-Serine (R00945, EC 2.1.2.1). Catalysed by glycine hydroxymethyltransferase: glyA (AB3X10_18680).
* Glycine => Ammonia. Glycine + Tetrahydrofolate + NAD+ <=> 5,10-Methylenetetrahydrofolate + Ammonia + CO2 + NADH + H+ (R01221, EC 1.4.1.27). Catalysed by glycine cleavage system P protein (glycine dehydrogenase): gcvP (AB3X10_16410); dihydrolipoyl dehydrogenase: lpdA (AB3X10_10015), lpdA (AB3X10_19535); glycine cleavage system T protein (aminomethyltransferase): gcvT (AB3X10_06680); glycine cleavage system H protein: gcvH (AB3X10_06685).
* L-Glutamate => L-threo-3-Methylaspartate. L-threo-3-Methylaspartate <=> L-Glutamate (R00262, EC 5.4.99.1). Catalysed by methylaspartate mutase epsilon subunit: AB3X10_05620.
* Hydroxypyruvate <=> 2-Hydroxy-3-oxopropanoate (R01394, EC 5.3.1.22). Catalysed by hydroxypyruvate isomerase: AB3X10_07470.
* Acetate => Acetyl-CoA. ATP + Acetate + CoA <=> AMP + Diphosphate + Acetyl-CoA (R00235, EC 6.2.1.1). Catalysed by acetyl-CoA synthetase: acs (AB3X10_22630).
* 4-Hydroxy-2-oxoglutarate <=> Pyruvate + Glyoxylate (R00470, EC 4.1.3.42). Catalysed by 2-dehydro-3-deoxyphosphogluconate aldolase / (4S)-4-hydroxy-2-oxoglutarate aldolase: AB3X10_13810.
* N-Formylderivatives => Formate. N-Formyl-L-glutamate + H2O <=> Formate + L-Glutamate (R00525, EC 3.5.1.68). Catalysed by N-formylglutamate deformylase: hutG (AB3X10_10420).
* N-Formylderivatives => Formate. 10-Formyltetrahydrofolate + H2O <=> Formate + Tetrahydrofolate (R00944, EC 3.5.1.10). Catalysed by formyltetrahydrofolate deformylase: purU (AB3X10_21775).

## Modules complete in this genome
* Glyoxylate cycle (M00012)
* Glycine cleavage system (M00621)
